Redox homeostasis > enzymatic reactive oxygen scavenging > superoxide dismutase activities > iron superoxide dismutase (FSD)
Daucus carota, MapMan bin assignment (PLAZA 5.0)

Identifier: 10.2.1.1
Parent bin: Redox homeostasis > enzymatic reactive oxygen scavenging > superoxide dismutase activities

Genes assigned to this bin (2):
- DCAR_018066
- DCAR_002604
